Oxidative phosphorylation in Pseudomonas meliae

Class: Energy metabolism. Proteins placed by automatic annotation (unreviewed entries).

Member: cytochrome-c oxidase (EC 7.1.1.9). Genes: ALO64_02154 (A0A0P9ZQE6)
  4 Fe(II)-[cytochrome c] + O2 + 8 H(+)(in) = 4 Fe(III)-[cytochrome c] + 2 H2O + 4 H(+)(out) [RHEA:11436]
Other members. Genes: ALO64_02157 (A0A0P9V682)
